Organism: Orthonyx spaldingii. Proteins placed by automatic annotation (unreviewed entries).

Member: glucosylceramidase (EC 3.2.1.45); galactosylceramidase (EC 3.2.1.46). Genes: Gba_4 (ORTSPA_R07566, A0A7K8H3M5)
  a beta-D-glucosyl-(1<->1')-N-acylsphing-4-enine + H2O = an N-acylsphing-4-enine + D-glucose [RHEA:13269]
  a beta-D-glucosyl-(1<->1')-N-acylsphing-4-enine + cholesterol = cholesteryl 3-beta-D-glucoside + an N-acylsphing-4-enine [RHEA:58264]
  a beta-D-galactosyl-(1<->1')-N-acylsphing-4-enine + H2O = D-galactose + an N-acylsphing-4-enine [RHEA:14297]
  a beta-D-galactosyl-(1<->1')-N-acylsphing-4-enine + cholesterol = cholesteryl 3-beta-D-galactoside + an N-acylsphing-4-enine [RHEA:70235]
  beta-D-glucosyl-N-(9Z-octadecenoyl)-sphing-4E-enine + cholesterol = N-(9Z-octadecenoyl)-sphing-4-enine + cholesteryl 3-beta-D-glucoside [RHEA:58324]
  1-(beta-D-galactosyl)-N-dodecanoylsphing-4-enine + cholesterol = cholesteryl 3-beta-D-galactoside + N-dodecanoylsphing-4-enine [RHEA:70255]
  cholesteryl 3-beta-D-glucoside + H2O = cholesterol + D-glucose [RHEA:11956]
  beta-D-glucosyl-N-octanoylsphing-4E-enine + cholesterol = N-octanoylsphing-4-enine + cholesteryl 3-beta-D-glucoside [RHEA:70303]
  beta-D-glucosyl-(1<->1')-N-(15Z-tetracosenoyl)-sphing-4-enine + cholesterol = N-(15Z-tetracosenoyl)-sphing-4-enine + cholesteryl 3-beta-D-glucoside [RHEA:70315]
  beta-D-glucosyl-N-dodecanoylsphing-4-enine + cholesterol = N-dodecanoylsphing-4-enine + cholesteryl 3-beta-D-glucoside [RHEA:70307]
  beta-D-xylosyl-(1<->1')-N-(9Z-octadecenoyl)-sphing-4-enine + cholesterol = cholesteryl 3-beta-D-xyloside + N-(9Z-octadecenoyl)-sphing-4-enine [RHEA:70251]
  a beta-D-xylosyl-(1<->1')-N-acylsphing-4-enine + cholesterol = cholesteryl 3-beta-D-xyloside + an N-acylsphing-4-enine [RHEA:70239]
  beta-D-glucosyl-(1<->1)-N-octadecanoylsphing-4-enine + cholesterol = cholesteryl 3-beta-D-glucoside + N-octadecanoylsphing-4-enine [RHEA:70311]
Member: glucosylceramidase (EC 3.2.1.45); galactosylceramidase (EC 3.2.1.46). Genes: Gba_3 (ORTSPA_R07565, A0A7K8H337)
  a beta-D-glucosyl-(1<->1')-N-acylsphing-4-enine + H2O = an N-acylsphing-4-enine + D-glucose [RHEA:13269]
  a beta-D-glucosyl-(1<->1')-N-acylsphing-4-enine + cholesterol = cholesteryl 3-beta-D-glucoside + an N-acylsphing-4-enine [RHEA:58264]
  1-(beta-D-galactosyl)-N-dodecanoylsphing-4-enine + cholesterol = cholesteryl 3-beta-D-galactoside + N-dodecanoylsphing-4-enine [RHEA:70255]
  a beta-D-galactosyl-(1<->1')-N-acylsphing-4-enine + cholesterol = cholesteryl 3-beta-D-galactoside + an N-acylsphing-4-enine [RHEA:70235]
  cholesteryl 3-beta-D-glucoside + H2O = cholesterol + D-glucose [RHEA:11956]
  a beta-D-galactosyl-(1<->1')-N-acylsphing-4-enine + H2O = D-galactose + an N-acylsphing-4-enine [RHEA:14297]
  beta-D-glucosyl-N-(9Z-octadecenoyl)-sphing-4E-enine + cholesterol = N-(9Z-octadecenoyl)-sphing-4-enine + cholesteryl 3-beta-D-glucoside [RHEA:58324]
  beta-D-glucosyl-N-dodecanoylsphing-4-enine + cholesterol = N-dodecanoylsphing-4-enine + cholesteryl 3-beta-D-glucoside [RHEA:70307]
  beta-D-glucosyl-(1<->1)-N-octadecanoylsphing-4-enine + cholesterol = cholesteryl 3-beta-D-glucoside + N-octadecanoylsphing-4-enine [RHEA:70311]
  beta-D-glucosyl-N-octanoylsphing-4E-enine + cholesterol = N-octanoylsphing-4-enine + cholesteryl 3-beta-D-glucoside [RHEA:70303]
  beta-D-glucosyl-(1<->1')-N-(15Z-tetracosenoyl)-sphing-4-enine + cholesterol = N-(15Z-tetracosenoyl)-sphing-4-enine + cholesteryl 3-beta-D-glucoside [RHEA:70315]
  a beta-D-xylosyl-(1<->1')-N-acylsphing-4-enine + cholesterol = cholesteryl 3-beta-D-xyloside + an N-acylsphing-4-enine [RHEA:70239]
  beta-D-xylosyl-(1<->1')-N-(9Z-octadecenoyl)-sphing-4-enine + cholesterol = cholesteryl 3-beta-D-xyloside + N-(9Z-octadecenoyl)-sphing-4-enine [RHEA:70251]
Member: adrenodoxin-NADP(+) reductase (EC 1.18.1.6). Genes: Fdxr (ORTSPA_R03061, A0A7K8GMY5)
  2 reduced [adrenodoxin] + NADP(+) + H(+) = 2 oxidized [adrenodoxin] + NADPH [RHEA:42312]
Member: glucosylceramidase (EC 3.2.1.45); galactosylceramidase (EC 3.2.1.46). Genes: Gba_1 (ORTSPA_R07560, A0A7K8H265)
  a beta-D-glucosyl-(1<->1')-N-acylsphing-4-enine + cholesterol = cholesteryl 3-beta-D-glucoside + an N-acylsphing-4-enine [RHEA:58264]
  cholesteryl 3-beta-D-glucoside + H2O = cholesterol + D-glucose [RHEA:11956]
  a beta-D-glucosyl-(1<->1')-N-acylsphing-4-enine + H2O = an N-acylsphing-4-enine + D-glucose [RHEA:13269]
  a beta-D-galactosyl-(1<->1')-N-acylsphing-4-enine + H2O = D-galactose + an N-acylsphing-4-enine [RHEA:14297]
  beta-D-glucosyl-N-(9Z-octadecenoyl)-sphing-4E-enine + cholesterol = N-(9Z-octadecenoyl)-sphing-4-enine + cholesteryl 3-beta-D-glucoside [RHEA:58324]
  a beta-D-galactosyl-(1<->1')-N-acylsphing-4-enine + cholesterol = cholesteryl 3-beta-D-galactoside + an N-acylsphing-4-enine [RHEA:70235]
  1-(beta-D-galactosyl)-N-dodecanoylsphing-4-enine + cholesterol = cholesteryl 3-beta-D-galactoside + N-dodecanoylsphing-4-enine [RHEA:70255]
  beta-D-glucosyl-N-dodecanoylsphing-4-enine + cholesterol = N-dodecanoylsphing-4-enine + cholesteryl 3-beta-D-glucoside [RHEA:70307]
  beta-D-glucosyl-N-octanoylsphing-4E-enine + cholesterol = N-octanoylsphing-4-enine + cholesteryl 3-beta-D-glucoside [RHEA:70303]
  beta-D-glucosyl-(1<->1')-N-(15Z-tetracosenoyl)-sphing-4-enine + cholesterol = N-(15Z-tetracosenoyl)-sphing-4-enine + cholesteryl 3-beta-D-glucoside [RHEA:70315]
  a beta-D-xylosyl-(1<->1')-N-acylsphing-4-enine + cholesterol = cholesteryl 3-beta-D-xyloside + an N-acylsphing-4-enine [RHEA:70239]
  beta-D-xylosyl-(1<->1')-N-(9Z-octadecenoyl)-sphing-4-enine + cholesterol = cholesteryl 3-beta-D-xyloside + N-(9Z-octadecenoyl)-sphing-4-enine [RHEA:70251]
  beta-D-glucosyl-(1<->1)-N-octadecanoylsphing-4-enine + cholesterol = cholesteryl 3-beta-D-glucoside + N-octadecanoylsphing-4-enine [RHEA:70311]
Member: glucosylceramidase (EC 3.2.1.45); galactosylceramidase (EC 3.2.1.46). Genes: Gba_0 (ORTSPA_R07559, A0A7K8H373)
  a beta-D-glucosyl-(1<->1')-N-acylsphing-4-enine + cholesterol = cholesteryl 3-beta-D-glucoside + an N-acylsphing-4-enine [RHEA:58264]
  a beta-D-glucosyl-(1<->1')-N-acylsphing-4-enine + H2O = an N-acylsphing-4-enine + D-glucose [RHEA:13269]
  a beta-D-galactosyl-(1<->1')-N-acylsphing-4-enine + H2O = D-galactose + an N-acylsphing-4-enine [RHEA:14297]
  cholesteryl 3-beta-D-glucoside + H2O = cholesterol + D-glucose [RHEA:11956]
  a beta-D-galactosyl-(1<->1')-N-acylsphing-4-enine + cholesterol = cholesteryl 3-beta-D-galactoside + an N-acylsphing-4-enine [RHEA:70235]
  beta-D-glucosyl-N-(9Z-octadecenoyl)-sphing-4E-enine + cholesterol = N-(9Z-octadecenoyl)-sphing-4-enine + cholesteryl 3-beta-D-glucoside [RHEA:58324]
  1-(beta-D-galactosyl)-N-dodecanoylsphing-4-enine + cholesterol = cholesteryl 3-beta-D-galactoside + N-dodecanoylsphing-4-enine [RHEA:70255]
  beta-D-glucosyl-N-dodecanoylsphing-4-enine + cholesterol = N-dodecanoylsphing-4-enine + cholesteryl 3-beta-D-glucoside [RHEA:70307]
  beta-D-glucosyl-(1<->1)-N-octadecanoylsphing-4-enine + cholesterol = cholesteryl 3-beta-D-glucoside + N-octadecanoylsphing-4-enine [RHEA:70311]
  beta-D-glucosyl-N-octanoylsphing-4E-enine + cholesterol = N-octanoylsphing-4-enine + cholesteryl 3-beta-D-glucoside [RHEA:70303]
  beta-D-glucosyl-(1<->1')-N-(15Z-tetracosenoyl)-sphing-4-enine + cholesterol = N-(15Z-tetracosenoyl)-sphing-4-enine + cholesteryl 3-beta-D-glucoside [RHEA:70315]
  beta-D-xylosyl-(1<->1')-N-(9Z-octadecenoyl)-sphing-4-enine + cholesterol = cholesteryl 3-beta-D-xyloside + N-(9Z-octadecenoyl)-sphing-4-enine [RHEA:70251]
  a beta-D-xylosyl-(1<->1')-N-acylsphing-4-enine + cholesterol = cholesteryl 3-beta-D-xyloside + an N-acylsphing-4-enine [RHEA:70239]
Member: glucosylceramidase (EC 3.2.1.45); galactosylceramidase (EC 3.2.1.46). Genes: Gba_2 (ORTSPA_R07564, A0A7K8H4P6)
  1-(beta-D-galactosyl)-N-dodecanoylsphing-4-enine + cholesterol = cholesteryl 3-beta-D-galactoside + N-dodecanoylsphing-4-enine [RHEA:70255]
  beta-D-glucosyl-N-(9Z-octadecenoyl)-sphing-4E-enine + cholesterol = N-(9Z-octadecenoyl)-sphing-4-enine + cholesteryl 3-beta-D-glucoside [RHEA:58324]
  a beta-D-galactosyl-(1<->1')-N-acylsphing-4-enine + cholesterol = cholesteryl 3-beta-D-galactoside + an N-acylsphing-4-enine [RHEA:70235]
  a beta-D-glucosyl-(1<->1')-N-acylsphing-4-enine + H2O = an N-acylsphing-4-enine + D-glucose [RHEA:13269]
  cholesteryl 3-beta-D-glucoside + H2O = cholesterol + D-glucose [RHEA:11956]
  a beta-D-galactosyl-(1<->1')-N-acylsphing-4-enine + H2O = D-galactose + an N-acylsphing-4-enine [RHEA:14297]
  a beta-D-glucosyl-(1<->1')-N-acylsphing-4-enine + cholesterol = cholesteryl 3-beta-D-glucoside + an N-acylsphing-4-enine [RHEA:58264]
  beta-D-xylosyl-(1<->1')-N-(9Z-octadecenoyl)-sphing-4-enine + cholesterol = cholesteryl 3-beta-D-xyloside + N-(9Z-octadecenoyl)-sphing-4-enine [RHEA:70251]
  beta-D-glucosyl-(1<->1)-N-octadecanoylsphing-4-enine + cholesterol = cholesteryl 3-beta-D-glucoside + N-octadecanoylsphing-4-enine [RHEA:70311]
  beta-D-glucosyl-N-dodecanoylsphing-4-enine + cholesterol = N-dodecanoylsphing-4-enine + cholesteryl 3-beta-D-glucoside [RHEA:70307]
  beta-D-glucosyl-N-octanoylsphing-4E-enine + cholesterol = N-octanoylsphing-4-enine + cholesteryl 3-beta-D-glucoside [RHEA:70303]
  beta-D-glucosyl-(1<->1')-N-(15Z-tetracosenoyl)-sphing-4-enine + cholesterol = N-(15Z-tetracosenoyl)-sphing-4-enine + cholesteryl 3-beta-D-glucoside [RHEA:70315]
  a beta-D-xylosyl-(1<->1')-N-acylsphing-4-enine + cholesterol = cholesteryl 3-beta-D-xyloside + an N-acylsphing-4-enine [RHEA:70239]
Other members. Genes: Star (ORTSPA_R06535, A0A7K8GTN5)

Pathway: cholesterol metabolism (steroid metabolism) in Orthonyx spaldingii.
